# Other types of O-glycan biosynthesis - Anopheles stephensi (Asian malaria mosquito)
KEGG pathway aste00514
Organism: Anopheles stephensi (Asian malaria mosquito) (Eukaryotes > Animals > Insects > Diptera)
Projected from a reference pathway through KEGG orthologs, so not all of it need apply to this organism.
Class: Metabolism > Glycan biosynthesis and metabolism

[Reactions]
- UDP-alpha-D-galactose + Procollagen 5-hydroxy-L-lysine <=> UDP + 5-(D-Galactosyloxy)-L-lysine-procollagen (R03380, EC 2.4.1.50). Catalysed by collagen beta-1,O-galactosyltransferase: 118517628.
- UDP-N-acetyl-D-galactosamine + [Protein]-L-serine <=> UDP + Tn antigen (R05907, EC 2.4.1.41). Catalysed by polypeptide N-acetylgalactosaminyltransferase: 118503098, 118503101, 118503102, 118503103, 118503104, 118503105, 118503117, Pgant35A (118503186), 118503852, Pgant7 (118505158), 118506187, 118506301, 118508047, 118510153, 118511189, Pgant5 (118512469), Pgant1 (118514209), 118514458, 118517149, 118517345.
- UDP-D-galactose + Tn antigen <=> UDP + Thomsen-Friedenreich antigen (R05908, EC 2.4.1.122). Catalysed by glycoprotein-N-acetylgalactosamine 3-beta-galactosyltransferase: 118503089, 118511804.
- Dolichyl phosphate D-mannose + [Protein]-L-serine <=> Dolichyl phosphate + G13027 (R07620, EC 2.4.1.109). Catalysed by dolichyl-phosphate-mannose-protein mannosyltransferase: twisted (118504993), rt (118508134).
- UDP-D-xylose + G13051 <=> UDP + G03532 (R09290, EC 2.4.2.42). Catalysed by UDP-D-xylose:beta-D-glucoside alpha-1,3-D-xylosyltransferase: shams (118511111).
- GDP-L-fucose + [Protein]-L-serine <=> GDP + G13052 (R09295, EC 2.4.1.221). Catalysed by peptide-O-fucosyltransferase: 118504181, 118517485.
- UDP-N-acetyl-D-glucosamine + G13052 <=> UDP + G13053 (R09296, EC 2.4.1.222). Catalysed by fringe: 118509600.
- UDP-N-acetyl-D-glucosamine + [Protein]-L-serine <=> UDP + G12573 (R09304, EC 2.4.1.255). Catalysed by protein O-GlcNAc transferase: sxc (118509458); EGF domain-specific O-GlcNAc transferase: Eogt (118512975).
- UDP-D-glucose + [Protein]-L-serine <=> UDP + G13051 (R09315, EC 2.4.1.376). Catalysed by EGF-domain serine glucosyl/xylosyltransferase: 118508364.
- UDP-D-glucose + G13052 <=> UDP + G10981 (R09316, EC 2.4.1.-). Catalysed by UDP-glucose:O-linked fucose beta-1,3-glucosyltransferase: 118510645.
- UDP-D-glucuronate + Thomsen-Friedenreich antigen <=> UDP + Glucuronylated core 1 glycans (linear) (R12482, EC 2.4.1.135). Catalysed by beta-1,3-glucuronyltransferase P: 118506524.
- UDP-D-xylose + G03532 <=> UDP + G10913 (R12637, EC 2.4.2.62). Catalysed by xylosyl alpha-1,3-xylosyltransferase: 118512092.
